Organism: Aegilops tauschii
Source: MapMan bin assignment (PLAZA 5.0)

Triose-phosphate translocation (2):
AET1Gv20191200, AET3Gv20370100

Biosynthesis (17):
AET1Gv20088000, AET1Gv20220800, AET1Gv20658700, AET1Gv20660700, AET3Gv20028500, AET3Gv20162000, AET3Gv20842900, AET3Gv20867300, AET3Gv20947500, AET4Gv20094300, AET4Gv20188200, AET5Gv20005800, AET5Gv20821100, AET6Gv20128800, AET6Gv20372200, AET7Gv20933400, AET7Gv21266800

Translocation (1):
AET6Gv20990400

Degradation (42):
AET1Gv20946100, AET5Gv21227200, AET1Gv20851300, AET5Gv20665700, AET3Gv20036200, AET6Gv20210100, AET7Gv20089400, AET7Gv20020400, AET7Gv20137900, AET4Gv20193300, AET2Gv20012500, AET5Gv21116600, AET3Gv20661300, AET6Gv21012300, AET4Gv20136400, AET2Gv20860000, AET1Gv20820500, AET4Gv20473400, AET3Gv20678500, AET7Gv20411100, AET5Gv21116700, AET4Gv20825200, AET3Gv20891500, AET2Gv20350000, AET3Gv20474800,
AET5Gv21225700, AET2Gv21077100, AET3Gv21213700, AET3Gv20237900, AET7Gv20486000, AET2Gv20669700, AET7Gv20793600, AET3Gv21099000, AET6Gv20051600, AET3Gv20006100, AET7Gv20018700, AET7Gv20137500, AET7Gv20019200, AET4Gv20444900, AET2Gv20902400, AET1Gv20581600, AET1Gv20304300

Regulation of partitioning (2):
AET1Gv20276900, AET4Gv20503200

MapMan bin: Carbohydrate metabolism > sucrose metabolism
Identifier: 3.1
Parent bin: Carbohydrate metabolism
Child terms with annotated genes: Carbohydrate metabolism > sucrose metabolism > triose-phosphate translocation (2); Carbohydrate metabolism > sucrose metabolism > biosynthesis (17); Carbohydrate metabolism > sucrose metabolism > translocation (1); Carbohydrate metabolism > sucrose metabolism > degradation (42); Carbohydrate metabolism > sucrose metabolism > regulation of sucrose/starch partitioning (2)
